# Methane metabolism - Microvirga lotononidis
KEGG pathway mld00680
Organism: Microvirga lotononidis (Prokaryotes > Bacteria > Alphaproteobacteria > Microvirga)
The steps and any description are KEGG's general ones. This genome's genes are matched to them by orthology.
Class: Metabolism > Energy metabolism

[Serine biosynthesis, glycerate-3P => serine (module M00020, complete in this genome)]
(1) 3-Phospho-D-glycerate => 3-Phosphonooxypyruvate. 3-Phospho-D-glycerate + NAD+ <=> 3-Phosphonooxypyruvate + NADH + H+ (R01513, EC 1.1.1.95). Catalysed by D-3-phosphoglycerate dehydrogenase / 2-oxoglutarate reductase: serA (U0023_01235), serA (U0023_04900).
(2) 3-Phosphonooxypyruvate => O-Phospho-L-serine. O-Phospho-L-serine + 2-Oxoglutarate <=> 3-Phosphonooxypyruvate + L-Glutamate (R04173, EC 2.6.1.52). Catalysed by phosphoserine aminotransferase: U0023_04905.
(3) O-Phospho-L-serine => L-Serine. O-Phospho-L-serine + H2O <=> L-Serine + Orthophosphate (R00582, EC 3.1.3.3). Catalysed by phosphoserine phosphatase: serB (U0023_01670).

[Formaldehyde assimilation, serine pathway (module M00346, partly present)]
(1) Glycine => L-Serine. 5,10-Methylenetetrahydrofolate + Glycine + H2O <=> Tetrahydrofolate + L-Serine (R00945, EC 2.1.2.1). Catalysed by glycine hydroxymethyltransferase: glyA (U0023_20795).
(2) L-Serine => Hydroxypyruvate. Reaction R00588. No gene is listed for this step.
(3) Hydroxypyruvate => D-Glycerate. Reaction R01388. No gene is listed for this step.
(4) D-Glycerate => 2-Phospho-D-glycerate. D-Glycerate + ATP <=> 2-Phospho-D-glycerate + ADP (R08572, EC 2.7.1.165). Catalysed by glycerate 2-kinase: U0023_03815.
(5) 2-Phospho-D-glycerate <=> Phosphoenolpyruvate. 2-Phospho-D-glycerate <=> Phosphoenolpyruvate + H2O (R00658, EC 4.2.1.11). Catalysed by enolase 1/2/3: eno (U0023_20415).
(6) Phosphoenolpyruvate => Oxaloacetate. Orthophosphate + Oxaloacetate <=> H2O + Phosphoenolpyruvate + CO2 (R00345, EC 4.1.1.31). Catalysed by phosphoenolpyruvate carboxylase: ppc (U0023_10750).
(7) Oxaloacetate => (S)-Malate. (S)-Malate + NAD+ <=> Oxaloacetate + NADH + H+ (R00342, EC 1.1.1.37). Catalysed by malate dehydrogenase: mdh (U0023_09705).
(8) (S)-Malate => L-Malyl-CoA. Reaction R01256. No gene is listed for this step.
(9) L-Malyl-CoA => Glyoxylate. Reaction R00473. No gene is listed for this step.
(10) Glyoxylate => Glycine. Reaction R00588. No gene is listed for this step.

[Further reactions]
  Acetate <=> Acetyl phosphate. ATP + Acetate <=> ADP + Acetyl phosphate (R00315, EC 2.7.2.1). Catalysed by acetate kinase: U0023_21885.
  Acetyl phosphate <=> Acetyl-CoA. Acetyl-CoA + Orthophosphate <=> CoA + Acetyl phosphate (R00230, EC 2.3.1.8). Catalysed by phosphate acetyltransferase: U0023_21890.
  Acetate <=> Acetyl-CoA. ATP + Acetate + CoA <=> AMP + Diphosphate + Acetyl-CoA (R00235, EC 6.2.1.1). Catalysed by acetyl-CoA synthetase: acs (U0023_01675), acs (U0023_09315).
  (2R)-3-Sulfolactate => 3-Sulfopyruvate. (2R)-3-Sulfolactate + NAD+ <=> 3-Sulfopyruvate + NADH + H+ (R07136, EC 1.1.1.37). Catalysed by malate dehydrogenase: mdh.
  Glycerone phosphate <=> D-Fructose 1,6-bisphosphate. D-Fructose 1,6-bisphosphate <=> Glycerone phosphate + D-Glyceraldehyde 3-phosphate (R01068, EC 4.1.2.13). Catalysed by fructose-bisphosphate aldolase, class II: fba (U0023_05060).
  D-Fructose 1,6-bisphosphate => D-Fructose 6-phosphate. D-Fructose 1,6-bisphosphate + H2O <=> D-Fructose 6-phosphate + Orthophosphate (R00762, EC 3.1.3.11). Catalysed by fructose-1,6-bisphosphatase II / sedoheptulose-1,7-bisphosphatase: glpX (U0023_19255).
  Methanol => Formaldehyde. Methanol + 2 Ferricytochrome cL <=> Formaldehyde + 2 Ferrocytochrome cL + 2 H+ (R01146, EC 1.1.2.10). Catalysed by lanthanide-dependent methanol dehydrogenase: U0023_24430, U0023_26470, U0023_06155.
  L-Serine => 5,10-Methylenetetrahydromethanopterin. L-Serine + 5,6,7,8-Tetrahydromethanopterin <=> 5,10-Methylenetetrahydromethanopterin + Glycine + H2O (R09099, EC 2.1.2.1). Catalysed by glycine hydroxymethyltransferase: glyA.
  2-Phospho-D-glycerate <=> 3-Phospho-D-glycerate (R01518, EC 5.4.2.11). Catalysed by 2,3-bisphosphoglycerate-dependent phosphoglycerate mutase: U0023_04025.
  Formate => CO2. Formate + NAD+ <=> H+ + CO2 + NADH (R00519, EC 1.17.1.9). Catalysed by formate dehydrogenase major subunit: fdhF (U0023_24355), fdhF (U0023_26395), fdnG (U0023_11960); formate dehydrogenase iron-sulfur subunit: U0023_24360, U0023_26400, fdxH (U0023_11965); formate dehydrogenase subunit delta: U0023_24345, U0023_26385; formate dehydrogenase subunit gamma: U0023_24365, U0023_26405, U0023_11970.
  Formaldehyde => Formate. Formaldehyde + NAD+ + H2O <=> Formate + NADH + H+ (R00604, EC 1.2.1.46). Catalysed by glutathione-independent formaldehyde dehydrogenase: U0023_22470.
  Formaldehyde <=> S-(Hydroxymethyl)glutathione. Glutathione + Formaldehyde <=> S-(Hydroxymethyl)glutathione (R06982, EC 4.4.1.22). Catalysed by S-(hydroxymethyl)glutathione synthase: gfa (U0023_24370), gfa (U0023_26410).
  S-(Hydroxymethyl)glutathione => S-Formylglutathione. S-(Hydroxymethyl)glutathione + NAD+ <=> S-Formylglutathione + NADH + H+ (R06983, EC 1.1.1.284). Catalysed by S-(hydroxymethyl)glutathione dehydrogenase / alcohol dehydrogenase: U0023_24375, U0023_26415, U0023_07170.
  S-Formylglutathione => Formate. S-Formylglutathione + H2O <=> Formate + Glutathione (R00527, EC 3.1.2.12). Catalysed by S-formylglutathione hydrolase: fghA (U0023_07175).

[Modules complete in this genome]
  Serine biosynthesis, glycerate-3P => serine (M00020)
